EMBL GEMs Thalassobius mediterraneus CECT 5383: Membrane Metabolism
Organism: Thalassobius mediterraneus CECT 5383
10 reactions and 1 gene.
The model file names no subsystems; reactions are grouped by the subsystem or pathway that their identifiers have in BiGG, VMH, KEGG or MetaCyc, so a group may be only a fragment of its pathway.

- 3 H+ + (S)-Methylmalonyl-CoA + 2 Nicotinamide adenine dinucleotide phosphate - reduced + Arachidic acid => CO2 + Coenzyme A + H2O + 2 Nicotinamide adenine dinucleotide phosphate + Methyl behenic acid in the cytosol. FASm220, encoded by WP_058317500.1.
- 3 H+ + (S)-Methylmalonyl-CoA + 2 Nicotinamide adenine dinucleotide phosphate - reduced + Methyl behenic acid => CO2 + Coenzyme A + H2O + 2 Nicotinamide adenine dinucleotide phosphate + Dimethyl lignoceric acid in the cytosol. FASm240, encoded by WP_058317500.1.
- 3 H+ + (S)-Methylmalonyl-CoA + 2 Nicotinamide adenine dinucleotide phosphate - reduced + Dimethyl lignoceric acid => CO2 + Coenzyme A + H2O + 2 Nicotinamide adenine dinucleotide phosphate + Tri-methyl hexacosanoate in the cytosol. FASm260, encoded by WP_058317500.1.
- 3 H+ + (S)-Methylmalonyl-CoA + 2 Nicotinamide adenine dinucleotide phosphate - reduced + Tri-methyl hexacosanoate => CO2 + Coenzyme A + H2O + 2 Nicotinamide adenine dinucleotide phosphate + Tetra-methyl octacosanoate in the cytosol. FASm280, encoded by WP_058317500.1.
- 2 H+ + 2 Tetra-methyl octacosanoate + Phthiocerol A => 2 H2O + Phthiocerol dimycocerosate A (Mtb) in the cytosol. PDIMAS, no gene assigned.
- 5 L Glutamyl L alanine => L-Alanine + 5-Oxoproline in the cytosol. GGLUCT2, no gene assigned.
- 14 H+ + 2 Malonyl-CoA + 2 (S)-Methylmalonyl-CoA + 10 Nicotinamide adenine dinucleotide phosphate - reduced + Eicosanoyl-ACP (n-C20:0) => 2 CO2 + 4 Coenzyme A + 5 H2O + 10 Nicotinamide adenine dinucleotide phosphate + Phthiocerol precursor bound ACP in the cytosol. PREPTHS, no gene assigned.
- H2O + Phthiocerol precursor bound ACP => Acyl carrier protein + H+ + Phthiocerol precursor in the cytosol. PREPHACPH, no gene assigned.
- H+ + Phthiocerol precursor => CO2 + Phthiodolone in the cytosol. PHTHDLS, no gene assigned.
- S-Adenosyl-L-methionine + Nicotinamide adenine dinucleotide phosphate - reduced + Phthiodolone => S-Adenosyl-L-homocysteine + Nicotinamide adenine dinucleotide phosphate + Phthiocerol A in the cytosol. PHTHS, no gene assigned.